Ectoine biosynthesis in Streptomyces roseochromogenus subsp. oscitans DS 12.976

Class: Amine and polyamine biosynthesis. Proteins placed by automatic annotation (unreviewed entries).

Sub-pathway: L-ectoine from L-aspartate 4-semialdehyde
Step 1 of 3: diaminobutyrate--2-oxoglutarate transaminase (EC 2.6.1.76). Genes: M878_34975 (V6K095)
  L-2,4-diaminobutanoate + 2-oxoglutarate = L-aspartate 4-semialdehyde + L-glutamate [RHEA:11160]
Step 2 of 3: diaminobutyrate acetyltransferase (EC 2.3.1.178). Genes: ectA (M878_34980, V6JR06)
  L-2,4-diaminobutanoate + acetyl-CoA = (2S)-4-acetamido-2-aminobutanoate + CoA + H(+) [RHEA:16901]
Step 3 of 3: ectoine synthase (EC 4.2.1.108). Genes: ectC (M878_34970, V6JRJ8)
  (2S)-4-acetamido-2-aminobutanoate = L-ectoine + H2O [RHEA:17281]
